XMP biosynthesis via de novo pathway in Piloderma croceum F 1598

Class: Purine metabolism. Proteins placed by automatic annotation (unreviewed entries).

Sub-pathway: XMP from IMP
Step 1 of 1: IMP dehydrogenase (EC 1.1.1.205). Genes: PILCRDRAFT_824885 (A0A0C3AV89)
  IMP + NAD(+) + H2O = XMP + NADH + H(+) [RHEA:11708]
